Dimethylallyl diphosphate biosynthesis in Mucilaginibacter celer

Class: Isoprenoid biosynthesis. Proteins placed by automatic annotation (unreviewed entries).

Other members. Genes: HYN43_007725 (A0A494VPV1), HYN43_020765 (A0A494VRN2)
